Organism: Butyrivibrio hungatei. Proteins placed by automatic annotation (unreviewed entries).

Sub-pathway: L-serine from 3-phospho-D-glycerate
Step 1 of 3: phosphoglycerate dehydrogenase (EC 1.1.1.95); 2-oxoglutarate reductase (EC 1.1.1.399). Genes: bhn_I1460 (A0A1D9P1W6), SAMN02910451_00517 (A0A1G5B418)
  (2R)-3-phosphoglycerate + NAD(+) = 3-phosphooxypyruvate + NADH + H(+) [RHEA:12641]
  (R)-2-hydroxyglutarate + NAD(+) = 2-oxoglutarate + NADH + H(+) [RHEA:49612]
Step 2 of 3: phosphoserine transaminase (EC 2.6.1.52). Genes: serC (bhn_I1461, A0A1D9P2B4), serC (SAMN02910451_00518, A0A1G5B406)
  O-phospho-L-serine + 2-oxoglutarate = 3-phosphooxypyruvate + L-glutamate [RHEA:14329]
  4-(phosphooxy)-L-threonine + 2-oxoglutarate = (R)-3-hydroxy-2-oxo-4-phosphooxybutanoate + L-glutamate [RHEA:16573]

Pathway: L-serine biosynthesis (amino-acid biosynthesis) in Butyrivibrio hungatei.
